EMBL GEMs Mesorhizobium alhagi CCNWXJ12 2: Polyprenyl Metabolism
Organism: Mesorhizobium alhagi CCNWXJ12 2
3 reactions and 2 genes.
The model file names no subsystems; reactions are grouped by the subsystem or pathway that their identifiers have in BiGG, VMH, KEGG or MetaCyc, so a group may be only a fragment of its pathway.

- Farnesyl diphosphate + 7 Isopentenyl diphosphate → 7 Diphosphate + All trans Decaprenyl diphosphate in the cytosol. Decaprenyl synthase (EC 2.5.1.91), encoded by WP_008837945.1.
- Isopentenyl diphosphate + All trans Decaprenyl diphosphate → Diphosphate + Undecaprenyl diphosphate in the cytosol. Undecaprenyl-diphosphate synthase, encoded by WP_008837945.1.
- 2-C-methyl-D-erythritol 2,4-cyclodiphosphate + H+ → 1-hydroxy-2-methyl-2-(E)-butenyl 4-diphosphate + H2O in the cytosol. 2C-methyl-D-erythritol 2,4 cyclodiphosphate dehydratase, encoded by WP_008834730.1.